Hippo signaling pathway - multiple species - Tetraodon nigroviridis (spotted green pufferfish)
KEGG pathway tng04392
Organism: Tetraodon nigroviridis (spotted green pufferfish) (Eukaryotes > Animals > Fishes > other Teleostei)
Genes are placed on KEGG's reference pathway by orthology. The organism may not use every step.
Only part of this genome's gene assignments is listed here.
Class: Environmental Information Processing > Signal transduction

Interactions and regulation (reference wiring, genes placed by orthology):
- GSTEN00024499G001 [FAT4]/GSTEN00024503G001 [FAT4] indirectly activates the complex of GSTEN00003983G001 [WWC1] + GSTEN00029042G001 [NF2]/GSTEN00029973G001 [NF2].
- GSTEN00004319G001 [CSNK1E] indirectly activates the complex of GSTEN00003983G001 [WWC1] + GSTEN00029042G001 [NF2]/GSTEN00029973G001 [NF2].
- GSTEN00003983G001 [WWC1] indirectly activates GSTEN00017365G001 [STK3].
- GSTEN00017365G001 [STK3] activates GSTEN00029157G001 [LATS1_2]/GSTEN00035420G001 [LATS1_2] by phosphorylation.
- GSTEN00029157G001 [LATS1_2]/GSTEN00035420G001 [LATS1_2] inhibits GSTEN00035240G001 [YAP1] by phosphorylation.
- GSTEN00018314G001 [AJUBA]/GSTEN00019911G001 [AJUBA] inhibits GSTEN00029157G001 [LATS1_2]/GSTEN00035420G001 [LATS1_2].
- GSTEN00024499G001 [FAT4]/GSTEN00024503G001 [FAT4] indirectly activates the complex of GSTEN00003983G001 [WWC1] + GSTEN00029042G001 [NF2]/GSTEN00029973G001 [NF2].
- GSTEN00004319G001 [CSNK1E] indirectly activates the complex of GSTEN00003983G001 [WWC1] + GSTEN00029042G001 [NF2]/GSTEN00029973G001 [NF2].
- GSTEN00003983G001 [WWC1] indirectly activates GSTEN00017365G001 [STK3].
- GSTEN00029157G001 [LATS1_2]/GSTEN00035420G001 [LATS1_2] inhibits GSTEN00035240G001 [YAP1].

Genes:
- GSTEN00005875G001: unnamed protein product [K04409; EC 2.7.11.1]
- GSTEN00017365G001: unnamed protein product [K04412]
- GSTEN00029157G001: unnamed protein product [K08791; EC 2.7.11.1]
- GSTEN00035420G001: unnamed protein product [K08791; EC 2.7.11.1]
- GSTEN00004319G001: unnamed protein product [K08960; EC 2.7.11.1]
- GSTEN00024499G001: unnamed protein product [K16669]
- GSTEN00024503G001: unnamed protein product [K16669]
- GSTEN00018314G001: unnamed protein product [K16682]
- GSTEN00019911G001: unnamed protein product [K16682]
- GSTEN00029042G001: unnamed protein product [K16684]
- GSTEN00029973G001: unnamed protein product [K16684]
- GSTEN00003983G001: unnamed protein product [K16685]
- GSTEN00035240G001: unnamed protein product [K16687]
